Brevinema_sp__MAG_01__testmultiplegenomes_RAST_fbamodel_SEED_model (TheMEMOLab/SalmonMicrobialGenomeAtlas_SMGA), a genome-scale metabolic model of Brevinema sp.: subsystems with one or two reactions
The model file names no subsystems; reactions are grouped by the subsystem or pathway that their identifiers have in BiGG, VMH, KEGG or MetaCyc, so a group may be only a fragment of its pathway.

- ATP + Acetate <-> ADP + Acetylphosphate in the cytosol_0. ATP:acetate phosphotransferase (EC 2.7.2.1, 2.7.2.15), encoded by Brevinema_sp._MAG_01__testmultiplegenomes.RAST.CDS.204.
Subsystem: Taurine and hypotaurine metabolism

- ATP + Pyruvate + H2CO3 <-> ADP + Phosphate + Oxaloacetate + H+ in the cytosol_0. Pyruvate:carbon-dioxide ligase (ADP-forming) (EC 6.4.1.1), encoded by Brevinema_sp._MAG_01__testmultiplegenomes.RAST.CDS.564.
Subsystem: Citrate cycle (TCA cycle)

- NADP + Glycerol-3-phosphate <-> NADPH + H+ + Glycerone-phosphate in the cytosol_0. sn-Glycerol-3-phosphate:NADP+ 2-oxidoreductase (EC 1.1.1.94), encoded by Brevinema_sp._MAG_01__testmultiplegenomes.RAST.CDS.547.
- NAD + Glycerol-3-phosphate <-> NADH + H+ + Glycerone-phosphate in the cytosol_0. sn-Glycerol-3-phosphate:NAD+ 2-oxidoreductase (EC 1.1.1.8, 1.1.1.94), encoded by Brevinema_sp._MAG_01__testmultiplegenomes.RAST.CDS.547.
Subsystem: Glycerophospholipid metabolism

- O2 + H2O2 -> 2 H+ + 2 O2- in the cytosol_0. Superoxide:superoxide oxidoreductase (EC 1.15.1.1), encoded by Brevinema_sp._MAG_01__testmultiplegenomes.RAST.CDS.801 or Brevinema_sp._MAG_01__testmultiplegenomes.RAST.CDS.287.
Subsystem: superoxide radicals degradation

- NAD + D-Lactate <-> NADH + Pyruvate + H+ in the cytosol_0. Lactate NAD plus oxidoreductase (EC 1.1.1.28), encoded by Brevinema_sp._MAG_01__testmultiplegenomes.RAST.CDS.868.
Subsystem: Pyruvate metabolism

- D-Lactate + Ubiquinone-8 -> Pyruvate + Ubiquinol-8 in the cytosol_0. D-lactate dehydrogenase (EC 1.1.-.-, 1.1.2.4, 1.1.5.-), encoded by Brevinema_sp._MAG_01__testmultiplegenomes.RAST.CDS.868.
Subsystem: superpathway of methylglyoxal degradation

- NADH + H+ + Ubiquinone-8 -> NAD + Ubiquinol-8 in the cytosol_0. dihydronicotinamide adenine dinucleotide coenzyme Q reductase (EC 1.6.5.2, 1.6.5.3, 1.6.5.9), encoded by Brevinema_sp._MAG_01__testmultiplegenomes.RAST.CDS.715 or Brevinema_sp._MAG_01__testmultiplegenomes.RAST.CDS.473.
Subsystem: aerobic respiration I (cytochrome c)

- ATP + Sedoheptulose7-phosphate -> ADP + H+ + Sedoheptulose 1,7-bisphosphate in the cytosol_0. ATP:Sedoheptulose 7-phosphate 1-phosphotransferase (EC 2.7.1.11), encoded by Brevinema_sp._MAG_01__testmultiplegenomes.RAST.CDS.786.
Subsystem: sedoheptulose bisphosphate bypass

- H2O + Formyl-methanofurans + 2 Oxidizedferredoxin <-> CO2 + H+ + Methanofurans + 2 Reducedferredoxin in the cytosol_0. rxn46184_c0 (EC 1.2.7.12), encoded by Brevinema_sp._MAG_01__testmultiplegenomes.RAST.CDS.759.
Subsystem: methanogenesis from H2 and CO2

- Acetyl-CoA + L-Glutamate -> CoA + H+ + N-Acetyl-L-glutamate in the cytosol_0. Acetyl-CoA:L-glutamate N-acetyltransferase (EC 2.3.1.1), encoded by Brevinema_sp._MAG_01__testmultiplegenomes.RAST.CDS.442.
- L-Glutamate5-semialdehyde -> H2O + H+ + 1-Pyrroline-5-carboxylate in the cytosol_0. L-glutamate 5-semialdehyde dehydratase (spontaneous), encoded by unknown gene.
Subsystem: Arginine and proline metabolism

- 2 H+ + Carbamate -> CO2 + NH3 in the cytosol_0. carbamate hydro-lyase (EC 3.5.1.110, 4.2.1.104), encoded by unknown gene.
Subsystem: Nitrogen metabolism

- H2O + Inositol 1-phosphate -> Phosphate + L-Inositol in the cytosol_0. 1D myo Inositol 1 phosphate phosphohydrolase (EC 3.1.3.25), encoded by Brevinema_sp._MAG_01__testmultiplegenomes.RAST.CDS.296.
- H2O + Inositol 4-phosphate -> Phosphate + L-Inositol in the cytosol_0. 1D myo Inositol 4 phosphate phosphohydrolase (EC 3.1.3.25), encoded by Brevinema_sp._MAG_01__testmultiplegenomes.RAST.CDS.296.
Subsystem: Inositol phosphate metabolism

- 2,5-Diamino-6-(5'-triphosphoryl-3',4'-trihydroxy-2'-oxopentyl)- amino-4-oxopyrimidine -> H2O + 7,8-Dihydroneopterin 3'-triphosphate in the cytosol_0. 2 Amino 4 hydroxy 6 erythro 1 2 3 trihydroxypropyl dihydropteridine triphosphate hydrolase (EC 3.5.4.16), encoded by Brevinema_sp._MAG_01__testmultiplegenomes.RAST.CDS.685.
Subsystem: Folate biosynthesis

- UTP + Glucose-1-phosphate -> PPi + UDP-glucose in the cytosol_0. UTP:alpha-D-glucose-1-phosphate uridylyltransferase (EC 2.7.7.9), encoded by Brevinema_sp._MAG_01__testmultiplegenomes.RAST.CDS.443.
Subsystem: Pentose and glucuronate interconversions

- 2-Oxo-6-aminocaproate -> H2O + H+ + delta1-Piperideine-2-carboxylate in the cytosol_0. 6-Amino-2-oxohexanoate cyclation, encoded by unknown gene.
Subsystem: Lysine degradation

- Isopentenyldiphosphate + Farnesyldiphosphate -> PPi + H+ + trans,trans,cis-Geranylgeranyl diphosphate in the cytosol_0. Farnesyl diphosphate Isopentenyl diphosphate farnesyl cistransferase (EC 2.5.1.-), encoded by Brevinema_sp._MAG_01__testmultiplegenomes.RAST.CDS.177.
Subsystem: rubber biosynthesis

- Phosphoenolpyruvate + Glycerone <-> Pyruvate + Glycerone-phosphate in the cytosol_0. Phosphoenolpyruvate:glycerone phosphotransferase (EC 2.7.1.121), encoded by Brevinema_sp._MAG_01__testmultiplegenomes.RAST.CDS.1052.
Subsystem: glycerol degradation V

- CoA + apo-ACP <-> Adenosine 3-5-bisphosphate + ACP in the cytosol_0. CoA:apo-[acyl-carrier-protein] pantetheinephosphotransferase (EC 2.7.8.-, 2.7.8.7), encoded by Brevinema_sp._MAG_01__testmultiplegenomes.RAST.CDS.174.
Subsystem: Pantothenate and CoA biosynthesis

- H2O + Cys-Gly <-> Glycine + L-Cysteine in the cytosol_0. L cysteinylglycine dipeptidase (EC 3.4.11.1, 3.4.11.2, 3.4.11.23), encoded by Brevinema_sp._MAG_01__testmultiplegenomes.RAST.CDS.919 or Brevinema_sp._MAG_01__testmultiplegenomes.RAST.CDS.732.
- L-Glutamate + Cys-Gly -> GSH + H2O in the cytosol_0. glutathione gamma glutamylaminopeptidase (EC 2.3.2.2, 3.4.19.13), encoded by unknown gene.
Subsystem: Glutathione metabolism

- L-Alanine <-> D-Alanine in the cytosol_0. alanine racemase (EC 5.1.1.1), encoded by Brevinema_sp._MAG_01__testmultiplegenomes.RAST.CDS.1015.
Subsystem: D-Alanine metabolism

- ATP + CoA + Acetoacetate -> PPi + AMP + H+ + Acetoacetyl-CoA in the cytosol_0. Acetoacetate:CoA ligase (AMP-forming) (EC 6.2.1.16), encoded by Brevinema_sp._MAG_01__testmultiplegenomes.RAST.CDS.1048.
Subsystem: Butanoate metabolism

- 4-Hydroxy-2-oxoglutarate <-> Pyruvate + Glyoxalate in the cytosol_0. 4 hydroxy 2 oxoglutarate glyoxylate lyase pyruvate forming (EC 4.1.3.16, 4.1.3.42), encoded by Brevinema_sp._MAG_01__testmultiplegenomes.RAST.CDS.83 and Brevinema_sp._MAG_01__testmultiplegenomes.RAST.CDS.83.
- 2 Oxidizedferredoxin + 2 L-Glutamate -> L-Glutamine + 2 H+ + 2 Reducedferredoxin + 2-Oxoglutarate in the cytosol_0. L-Glutamate:ferredoxin oxidoreductase (transaminating) (EC 1.4.7.1), encoded by unknown gene.
Subsystem: Glyoxylate and dicarboxylate metabolism

- H+ + 2-isopropyl-3-oxosuccinate -> CO2 + 4MOP in the cytosol_0. 2-Oxo-4-methyl-3-carboxypentanoate decarboxylation, encoded by unknown gene.
Subsystem: Valine, leucine and isoleucine biosynthesis

- 2-Amino-3-carboxymuconate semialdehyde -> H2O + Quinolinate in the cytosol_0. rxn02989, encoded by unknown gene.
Subsystem: Tryptophan metabolism

- 3-phosphoadenylylsulfate + trdrd -> Adenosine 3-5-bisphosphate + H+ + Sulfite + trdox in the cytosol_0. adenosine 3 5 bisphosphate sulfite oxidized thioredoxin oxidoreductase 3 phosphoadenosine 5 phosphosulfate forming (EC 1.8.4.8), encoded by Brevinema_sp._MAG_01__testmultiplegenomes.RAST.CDS.790.
Subsystem: Sulfur metabolism

- NADP + Hg <-> NADPH + H+ + Hg2+ in the cytosol_0. Hg:NADP+ oxidoreductase (EC 1.16.1.1), encoded by Brevinema_sp._MAG_01__testmultiplegenomes.RAST.CDS.1029.
Subsystem: phenylmercury acetate degradation

- ATP + CoA + ocdca -> PPi + AMP + H+ + strcoa in the cytosol_0. acyl coenzyme A ligase (EC 6.2.1.3), encoded by Brevinema_sp._MAG_01__testmultiplegenomes.RAST.CDS.1048.
- ATP + CoA + Myristic acid -> PPi + AMP + H+ + Myristoyl-CoA in the cytosol_0. acyl coenzyme A ligase (EC 6.2.1.3), encoded by Brevinema_sp._MAG_01__testmultiplegenomes.RAST.CDS.1048.
Subsystem: long-chain fatty acid activation

- 2-Oxoglutarate + L-Phenylalanine <-> L-Glutamate + Phenylpyruvate in the cytosol_0. L-Phenylalanine:2-oxoglutarate aminotransferase (EC 2.6.1.1, 2.6.1.5, 2.6.1.57), encoded by Brevinema_sp._MAG_01__testmultiplegenomes.RAST.CDS.849.
Subsystem: Phenylalanine metabolism

- H2O2 + 2-Oxo-6-aminocaproate -> H2O + CO2 + 5-Aminopentanoate in the cytosol_0. RXN-8243, encoded by unknown gene.
Subsystem: L-lysine degradation VII

- Phosphate + Maltotetraose -> Glucose-1-phosphate + Amylotriose in the cytosol_0. maltodextrin phosphorylase (EC 2.4.1.1), encoded by Brevinema_sp._MAG_01__testmultiplegenomes.RAST.CDS.165.
Subsystem: glycogen degradation I

- H+ + NAD + 2 Fe2+ <-> NADH + 2 fe3 in the cytosol_0. Fe2 plus NAD plus oxidoreductase (EC 1.16.1.7), encoded by unknown gene.
Subsystem: iron reduction and absorption

- ADP-L-glycero-D-manno-heptose + 3 H+ + kdo2-lipid a -> heptosyl-kdo2-lipidA + ADP in the cytosol_0. heptosyltransferase I (LPS core synthesis) (EC 2.4.-.-), encoded by unknown gene.
- ADP-L-glycero-D-manno-heptose + heptosyl-kdo2-lipidA -> heptosyl-heptosyl-kdo2-lipidA + ADP in the cytosol_0. heptosyltransferase II (LPS core synthesis) (EC 2.-.-.-), encoded by unknown gene.
Subsystem: Lipid A-core biosynthesis (E. coli K-12)

- D-Ribulose5-phosphate -> D-Arabinose5-phosphate in the cytosol_0. D arabinose 5 phosphate aldose ketose isomerase (EC 5.3.1.13), encoded by unknown gene.
Subsystem: superpathway of (Kdo)2-lipid A biosynthesis

- H2O + PPi -> H+ + 2 Phosphate in the cytosol_0. diphosphate phosphohydrolase (EC 3.6.1.1), encoded by unknown gene.
Subsystem: (aminomethyl)phosphonate degradation

- 2 Acetyl-CoA -> Acetoacetyl-CoA + CoA in the cytosol_0. Acetyl-CoA:acetyl-CoA C-acetyltransferase (EC 2.3.1.9), encoded by unknown gene.
Subsystem: Fatty Acid Degradation

- H+ + BET + S-Adenosyl-homocysteine -> Dimethylglycine + S-Adenosyl-L-methionine in the cytosol_0. S-adenosyl-L-methionine:N,N-dimethylglycine N-methyltransferase (EC 2.1.1.-, 2.1.1.157, 2.1.1.161), encoded by unknown gene.
- S-Adenosyl-homocysteine + H+ + Dimethylglycine -> Sarcosine + S-Adenosyl-L-methionine in the cytosol_0. S-adenosyl-L-methionine:sarcosine N-methyltransferase (EC 2.1.1.-, 2.1.1.156, 2.1.1.157), encoded by unknown gene.
Subsystem: glycine betaine biosynthesis IV (from glycine)

- Riboflavin + ATP -> ADP + H+ + FMN in the cytosol_0. ATP:riboflavin 5'-phosphotransferase (EC 2.7.1.26), encoded by unknown gene.
- FMN + AMP + 2 H+ -> H2O + FAD in the cytosol_0. FAD nucleotidohydrolase (EC 3.6.1.18, 3.6.1.9), encoded by unknown gene.
Subsystem: Riboflavin metabolism

- Acetyl-CoA + H2O + Acetoacetyl-CoA -> HMG-CoA + H+ + CoA in the cytosol_0. acetyl CoA acetoacetyl CoA C acetyltransferase thioester hydrolysing carboxymethyl forming (EC 2.3.3.10, 4.1.3.5), encoded by unknown gene.
Subsystem: Synthesis and degradation of ketone bodies

- Farnesylfarnesylgeraniol + 1-4-Dihydroxy-2-naphthoate -> CO2 + 2-Demethylmenaquinol 8 + PPi in the cytosol_0. 1,4-dihydroxy-2-naphthoate octaprenyltransferase (EC 2.5.1.74), encoded by unknown gene.
Subsystem: superpathway of chorismate metabolism